# Sulfur relay system - Paraburkholderia acidiphila
KEGG pathway pacp04122
Organism: Paraburkholderia acidiphila (Prokaryotes > Bacteria > Betaproteobacteria > Paraburkholderia)
Genes are placed on KEGG's reference pathway by orthology. The organism may not use every step.
Class: Genetic Information Processing > Folding, sorting and degradation

Interactions and regulation (reference wiring, genes placed by orthology)
FAZ97_05665 [iscS]/FAZ97_30735 [iscS] activates FAZ97_21975 [TST].
FAZ97_05665 [iscS]/FAZ97_30735 [iscS] activates FAZ97_05035 [tusA].
moaD/FAZ97_30755 [moaD] binds moeB.
moaD/FAZ97_30755 [moaD] activates FAZ97_07640 [MOCS2B].
FAZ97_05665 [iscS]/FAZ97_30735 [iscS] activates moeB.

Genes
FAZ97_05665: IscS subfamily cysteine desulfurase [K04487; EC 2.8.1.7]
FAZ97_30735: aminotransferase class V-fold PLP-dependent enzyme [K04487; EC 2.8.1.7]
FAZ97_21975: sulfurtransferase [K01011; EC 2.8.1.1, 2.8.1.2]
FAZ97_05035: response regulator SirA [K04085; EC 2.8.1.-]
mnmA (FAZ97_02185): tRNA 2-thiouridine(34) synthase MnmA [K00566; EC 2.8.1.13]
FAZ97_07640: molybdenum cofactor biosynthesis protein MoaE [K03635; EC 2.8.1.12]
moaA (FAZ97_09845): GTP 3',8-cyclase MoaA [K03639; EC 4.1.99.22]
moaD (FAZ97_07645): molybdopterin converting factor subunit 1 [K03636]
FAZ97_30755: MoaD/ThiS family protein [K03636]
moeB (FAZ97_01245): molybdopterin-synthase adenylyltransferase MoeB [K21029; EC 2.7.7.80]
moaC (FAZ97_11640): cyclic pyranopterin monophosphate synthase MoaC [K03637; EC 4.6.1.17]
FAZ97_10070: molybdopterin adenylyltransferase [K03831; EC 2.7.7.75]
thiS (FAZ97_12865): sulfur carrier protein ThiS [K03154]
